Pathway: Renin-angiotensin system - Mustela nigripes (black-footed ferret)
KEGG pathway mnp04614
Organism: Mustela nigripes (black-footed ferret) (Eukaryotes > Animals > Mammals > Carnivora)
Projected from a reference pathway through KEGG orthologs, so not all of it need apply to this organism.
Class: Organismal Systems > Endocrine system

Interactions and regulation (reference wiring, genes placed by orthology)
  Angiotensin (1-7) activates MAS1.
  Alamandine activates MRGPRD.
  REN activates ATP6AP2.
  Angiotensin II activates AGTR2 and AGTR1.
  Angiotensin A activates AGTR2 and AGTR1.
  Angiotensin IV activates LNPEP.
  Angiotensin III activates AGTR2 and AGTR1.

Genes
  LNPEP (132028816): leucyl-cystinyl aminopeptidase isoform X1 [K01257; EC 3.4.11.3]
  132003318: angiotensin-converting enzyme-like protein Ace3 [K01283; EC 3.4.15.1]
  ACE (132004477): angiotensin-converting enzyme isoform X1 [K01283; EC 3.4.15.1]
  PRCP (132024804): lysosomal Pro-X carboxypeptidase [K01285; EC 3.4.16.2]
  131998759: cathepsin G-like [K01319; EC 3.4.21.20]
  PREP (132018322): prolyl endopeptidase [K01322; EC 3.4.21.26]
  132004729: kallikrein-1-like [K01325; EC 3.4.21.35]
  KLK1 (132005283): kallikrein-1 [K01325; EC 3.4.21.35]
  CMA1 (131998757): chymase [K01329; EC 3.4.21.39]
  REN (132026166): renin [K01380; EC 3.4.23.15]
  MME (132012112): neprilysin [K01389; EC 3.4.24.11]
  THOP1 (132010756): thimet oligopeptidase isoform X1 [K01392; EC 3.4.24.15]
  NLN (132028681): neurolysin, mitochondrial isoform X1 [K01393; EC 3.4.24.16]
  AGTR1 (132012148): type-1 angiotensin II receptor [K04166]
  AGTR2 (132006701): type-2 angiotensin II receptor [K04167]
  MAS1 (132017520): proto-oncogene Mas [K04303]
  MRGPRD (132017558): LOW QUALITY PROTEIN: mas-related G-protein coupled receptor member D [K08392]
  CPA3 (132010154): mast cell carboxypeptidase A [K08780; EC 3.4.17.1]
  ACE2 (132006914): angiotensin-converting enzyme 2 [K09708; EC 3.4.17.23]
  AGT (132016189): angiotensinogen [K09821]
  ANPEP (131999044): aminopeptidase N [K11140; EC 3.4.11.2]
  ENPEP (132002226): glutamyl aminopeptidase [K11141; EC 3.4.11.7]
  CTSA (132021976): lysosomal protective protein [K13289; EC 3.4.16.5]
  ATP6AP2 (132006810): renin receptor [K19514]
